Protein lipoylation via endogenous pathway in Chitinivorax tropicus

Class: Protein modification. Proteins placed by automatic annotation (unreviewed entries).

Sub-pathway: protein N(6)-(lipoyl)lysine from octanoyl-[acyl-carrier-protein]
Step 1 of 2: lipoyl(octanoyl) transferase (EC 2.3.1.181). Genes: lipB (HNQ59_003276, A0A840MMU8)
  octanoyl-[ACP] + L-lysyl-[protein] = N(6)-octanoyl-L-lysyl-[protein] + holo-[ACP] + H(+) [RHEA:17665]
Step 2 of 2: lipoyl synthase (EC 2.8.1.8). Genes: lipA (HNQ59_003277, A0A840MSB4)
  [[Fe-S] cluster scaffold protein carrying a second [4Fe-4S](2+) cluster] + N(6)-octanoyl-L-lysyl-[protein] + 2 oxidized [2Fe-2S]-[ferredoxin] + 2 S-adenosyl-L-methionine + 4 H(+) = [[Fe-S] cluster scaffold protein] + N(6)-[(R)-dihydrolipoyl]-L-lysyl-[protein] + 4 Fe(3+) + 2 hydrogen sulfide + 2 5'-deoxyadenosine + 2 L-methionine + 2 reduced [2Fe-2S]-[ferredoxin] [RHEA:16585]
